# DNA replication - Corynebacterium cystitidis
KEGG pathway ccys03030
Organism: Corynebacterium cystitidis (Prokaryotes > Bacteria > Actinomycetota > Corynebacterium)
Genes are placed on KEGG's reference pathway by orthology. The organism may not use every step.
Class: Genetic Information Processing > Replication and repair

[Genes]
* ligA (SAMEA4530656_1325): NAD-dependent DNA ligase LigA [K01972; EC 6.5.1.2]
* dnaB (SAMEA4530656_2753): replicative DNA helicase [K02314; EC 5.6.2.3]
* dnaG (SAMEA4530656_0533): DNA primase [K02316; EC 2.7.7.101]
* polA (SAMEA4530656_1220): DNA polymerase I [K02335; EC 2.7.7.7]
* dnaE (SAMEA4530656_0754): DNA polymerase III subunit alpha [K02337; EC 2.7.7.7]
* dnaN (SAMEA4530656_2600): DNA polymerase III subunit beta [K02338; EC 2.7.7.7]
* SAMEA4530656_0455: DNA polymerase III subunit delta [K02340; EC 2.7.7.7]
* dnaX_1 (SAMEA4530656_2278): DNA polymerase III subunit delta' [K02341; EC 2.7.7.7]
* polC_1 (SAMEA4530656_0769): DNA polymerase III epsilon subunit [K02342; EC 2.7.7.7]
* polC_2 (SAMEA4530656_1294): DNA polymerase III epsilon subunit [K02342; EC 2.7.7.7]
* SAMEA4530656_1326: DNA polymerase III subunit epsilon [K02342; EC 2.7.7.7]
* SAMEA4530656_2349: DNA polymerase III subunit epsilon [K02342; EC 2.7.7.7]
* dnaX_2 (SAMEA4530656_2354): DNA polymerase III subunit gamma/tau [K02343; EC 2.7.7.7]
* rnhB (SAMEA4530656_0816): ribonuclease HII [K03470; EC 3.1.26.4]
* SAMEA4530656_0642: Bifunctional RNase H/acid phosphatase [K22316; EC 3.1.26.4, 3.1.3.73]
